Regulon: 472503 targets
Species: Arabidopsis lyrata
Database: PlantRegMap
Method: promoter motif matches that lie in conserved elements or pass the FunTFBS conservation filter

Targets with a functional binding site (FunTFBS) (10):
487319, 495855, 918566, 931629, 944315, 358942, 920545, 491487, 315656, 318480

Targets with a motif in a conserved element (65):
489050, 471638, 488180, 915044, 933555, 920739, 482866, 495409, 925462, 496706, 912012, 930999, 345641, 477021, 485244, 915098, 321237, 922071, 901740, 926906, 950184, 928124, 319376, 477656, 949937,
314757, 934561, 485933, 934061, 485476, 936303, 921758, 921348, 895377, 496947, 888546, 918501, 483101, 926713, 901222, 481961, 902501, 909785, 483829, 928586, 484810, 482208, 948358, 482690, 493949,
483602, 315469, 914000, 484689, 949437, 493537, 327250, 947766, 488074, 482729, 919812, 901742, 927850, 490313, 493030
